Organism: Helicobacter magdeburgensis. Proteins placed by automatic annotation (unreviewed entries).

Sub-pathway: GDP-L-fucose from GDP-alpha-D-mannose
Step 2 of 2: GDP-L-fucose synthase (EC 1.1.1.271). Genes: fcl (LS74_003705, A0A4U8T0F8)
  GDP-beta-L-fucose + NADP(+) = GDP-4-dehydro-alpha-D-rhamnose + NADPH + H(+) [RHEA:18885]

Pathway: GDP-L-fucose biosynthesis via de novo pathway (nucleotide-sugar biosynthesis) in Helicobacter magdeburgensis.
